Protoheme biosynthesis in Pseudomonas berkeleyensis

Class: Porphyrin-containing compound metabolism. Proteins placed by automatic annotation (unreviewed entries).

Sub-pathway: protoheme from protoporphyrin-IX
Step 1 of 1: protoporphyrin ferrochelatase (EC 4.98.1.1); coproporphyrin ferrochelatase (EC 4.99.1.9). Genes: hemH (HS968_06390, A0A7G5DSG1)
  heme b + 2 H(+) = protoporphyrin IX + Fe(2+) [RHEA:22584]
  Fe-coproporphyrin III + 2 H(+) = coproporphyrin III + Fe(2+) [RHEA:49572]

Not placed at a step:
Other members. Genes: HS968_01715 (A0A7G5DPX6)
